L-tryptophan degradation via kynurenine pathway in Streptomyces gilvosporeus

Class: Amino-acid degradation. Proteins placed by automatic annotation (unreviewed entries).

Sub-pathway: L-kynurenine from L-tryptophan
Step 1 of 2: tryptophan 2,3-dioxygenase (EC 1.13.11.11). Genes: kynA (B1H19_20185, A0A1V0TTG8)
  L-tryptophan + O2 = N-formyl-L-kynurenine [RHEA:24536]
